Aromatic amino acid biosynthesis in Crossiella CA-258035

Genome GCF_030064675.1 (Actinomycetota); 17 of 23 orthologous groups present.

- AroG2, 3-deoxy-D-arabino-heptulosonate 7-phosphate (DAHP) synthase (COG3200; EC 2.5.1.54): N8J89_RS05380 (WP_283663245.1, 394 aa), N8J89_RS09480 (WP_283663957.1, 462 aa)
- AroB, 3-dehydroquinate synthetase (COG0337; EC 4.2.3.4): N8J89_RS28650 (WP_283660109.1, 368 aa)
- AroQ, 3-dehydroquinate dehydratase (COG0757; EC 4.2.1.10): N8J89_RS28645 (WP_283660108.1, 142 aa)
- AroE, Shikimate 5-dehydrogenase (COG0169; EC 1.1.1.25): N8J89_RS28700 (WP_283660117.1, 297 aa)
- AroK, Shikimate kinase (COG0703; EC 2.7.1.71): N8J89_RS11030 (WP_283664232.1, 155 aa), N8J89_RS15395 (WP_283665029.1, 166 aa)
- AroA, 5-enolpyruvylshikimate-3-phosphate synthase (COG0128; EC 2.5.1.19): N8J89_RS04960 (WP_283663170.1, 441 aa)
- AroC, Chorismate synthase (COG0082; EC 4.2.3.5): N8J89_RS28660 (WP_283660110.1, 395 aa)
- PheA, Chorismate mutase (COG1605; EC 5.4.99.5): N8J89_RS25730 (WP_283659581.1, 194 aa), N8J89_RS37870 (WP_256508921.1, 113 aa)
- PheA2, Prephenate dehydratase (COG0077; EC 4.2.1.51): N8J89_RS00630 (WP_283662437.1, 306 aa)
- TyrA, Prephenate dehydrogenase (COG0287; EC 1.3.1.12): N8J89_RS01060 (WP_283662509.1, 325 aa)
- TrpE, Anthranilate/para-aminobenzoate synthases component I (COG0147): N8J89_RS12060 (WP_283664419.1, 444 aa), N8J89_RS16125 (WP_283666181.1, 213 aa), N8J89_RS32475 (WP_283660800.1, 518 aa), N8J89_RS37685 (WP_283661690.1, 443 aa)
- PabA, Anthranilate/para-aminobenzoate synthase component II (glutamine amidotransferase) (COG0512): N8J89_RS00110 (WP_252485476.1, 212 aa), N8J89_RS16125 (WP_283666181.1, 213 aa), N8J89_RS16130 (WP_283665160.1, 103 aa)
- TrpD, Anthranilate phosphoribosyltransferase glycosyltransferase domain (COG0547; EC 2.4.2.18): N8J89_RS09295 (WP_283663926.1, 360 aa)
- TrpF, Phosphoribosylanthranilate isomerase (COG0135; EC 5.3.1.24): N8J89_RS24050 (WP_283659261.1, 220 aa)
- TrpC, Indole-3-glycerol phosphate synthase (COG0134; EC 4.1.1.48): N8J89_RS32465 (WP_252480870.1, 269 aa)
- TrpA, Tryptophan synthase alpha chain (COG0159; EC 4.2.1.20): N8J89_RS15620 (WP_283665068.1, 252 aa), N8J89_RS32455 (WP_283660797.1, 264 aa)
- TrpB, Tryptophan synthase beta chain (COG0133; EC 4.2.1.20): N8J89_RS15615 (WP_283666173.1, 388 aa), N8J89_RS32460 (WP_283660798.1, 409 aa)
Not found in this genome: AroGA (COG2876), AroG1 (COG0722), AroD (COG0710), AroK2 (COG1685), AroH (COG4401), TrpB2 (COG1350)
